AMP biosynthesis via de novo pathway in Parageobacillus caldoxylosilyticus NBRC 107762

Class: Purine metabolism. Proteins placed by automatic annotation (unreviewed entries).

Sub-pathway: AMP from IMP
Step 1 of 2: adenylosuccinate synthase (EC 6.3.4.4). Genes: purA (GCA01S_004_01370, A0A023DB43)
  IMP + L-aspartate + GTP = N(6)-(1,2-dicarboxyethyl)-AMP + GDP + phosphate + 2 H(+) [RHEA:15753]
Step 2 of 2: adenylosuccinate lyase (EC 4.3.2.2). Genes: purB (GCA01S_024_00750, A0A023DEI4)
  N(6)-(1,2-dicarboxyethyl)-AMP = fumarate + AMP [RHEA:16853]
  (2S)-2-[5-amino-1-(5-phospho-beta-D-ribosyl)imidazole-4-carboxamido]succinate = 5-amino-1-(5-phospho-beta-D-ribosyl)imidazole-4-carboxamide + fumarate [RHEA:23920]
